One subsystem of AGORA2 Pseudomonas massiliensis DSM 29075, a genome-scale metabolic model of Pseudomonas massiliensis DSM 29075, version 2.01: 51 reactions and 34 genes.
Reactions are grouped by the subsystem they have in other AGORA2 strains.

1. N-Acetyl-D-glucosamine(anhydrous)N-Acetylmuramyl-tripeptide amidase
   N-Acetyl-D-glucosamine(anhydrous)N-Acetylmuramyl-tripeptide + Water -> L-alanine-D-glutamate-meso-2,6-diaminoheptanedioate + N-Acetyl-D-glucosamine(anhydrous)N-Acetylmuramic acid  (cytoplasm)
   Genes: BN1188_RS06055 or BN1188_RS12020 or BN1188_RS03970 or BN1188_RS06055 or BN1188_RS07815

2. N-Acetyl-D-glucosamine(anhydrous)N-Acetylmuramyl-tetrapeptide amidase
   N-Acetyl-D-glucosamine(anhydrous)N-Acetylmuramyl-tetrapeptide + Water -> L-alanine-D-glutamate-meso-2,6-diaminoheptanedioate-D-alanine + N-Acetyl-D-glucosamine(anhydrous)N-Acetylmuramic acid  (cytoplasm)
   Genes: BN1188_RS12020 or BN1188_RS06055 or BN1188_RS07815 or BN1188_RS03970 or BN1188_RS06055

3. UDP-N-acetylmuramate:L-alanyl-gamma-D-glutamyl-meso-diaminopimelate-D-alanine ligase
   L-alanine-D-glutamate-meso-2,6-diaminoheptanedioate-D-alanine + ATP + UDP-N-acetylmuramate -> ADP + proton + hydrogenphosphate + UDP-N-acetylmuramoyl-L-alanyl-D-gamma-glutamyl-meso-2,6-diaminopimelate-D-alanine  (cytoplasm)
   Genes: BN1188_RS11185

4. UDP-N-acetylmuramoyl-L-alanyl-D-gamma-glutamyl-meso-2,6-diaminopimelate-D-alanine L,D-carboxypeptidase
   Water + UDP-N-acetylmuramoyl-L-alanyl-D-gamma-glutamyl-meso-2,6-diaminopimelate-D-alanine -> D-alanine + UDP-N-acetylmuramoyl-L-alanyl-D-gamma-glutamyl-meso-2,6-diaminopimelate  (cytoplasm)
   Genes: BN1188_RS11300

5. murein D,D-carboxypeptidase (murein5px4p) (periplasm)
   Water + two disacharide linked murein units, pentapeptide crosslinked tetrapeptide (A2pm->D-ala) (middle of chain) <-> D-alanine + two disacharide linked murein units, tetrapeptide corsslinked tetrapeptide (A2pm->D-ala) (middle of chain)  (cytoplasm)
   Genes: BN1188_RS11280 or BN1188_RS07155

6. murein D,D-carboxypeptidase (murein5p4p) (periplasm)
   Water + two linked disacharide pentapeptide and tetrapeptide murein units (uncrosslinked, middle of chain) <-> D-alanine + two linked disacharide tetrapeptide murein units (uncrosslinked, middle of chain)  (cytoplasm)
   Genes: BN1188_RS07155 or BN1188_RS11280

7. murein D,D-endopeptidase (murein4px4p) (periplasm)
   Water + two disacharide linked murein units, tetrapeptide corsslinked tetrapeptide (A2pm->D-ala) (middle of chain) <-> two linked disacharide tetrapeptide murein units (uncrosslinked, middle of chain)  (cytoplasm)
   Genes: BN1188_RS17970 or BN1188_RS07155 or BN1188_RS11280

8. UDP-N-acetylmuramoyl-L-alanyl-D-glutamyl-meso-2,6-diaminopimeloyl-D-alanyl-D-alanine synthetase, EC 6.3.2.15
   D-Alanyl-D-alanine + ATP + UDP-N-acetylmuramoyl-L-alanyl-D-gamma-glutamyl-meso-2,6-diaminopimelate -> ADP + proton + hydrogenphosphate + UDP-N-acetylmuramoyl-L-alanyl-D-glutamyl-meso-2,6-diaminopimeloyl-D-alanyl-D-alanine  (cytoplasm)
   Genes: BN1188_RS12660

9. phospho-N-acetylmuramoyl-pentapeptide-transferase (meso-2,6-diaminopimelate), EC 2.7.8.13
   Undecaprenyl phosphate + UDP-N-acetylmuramoyl-L-alanyl-D-glutamyl-meso-2,6-diaminopimeloyl-D-alanyl-D-alanine -> Undecaprenyl-diphospho-N-acetylmuramoyl-L-alanyl-D-glutamyl-meso-2,6-diaminopimeloyl-D-alanyl-D-alanine + UMP  (cytoplasm)
   Genes: BN1188_RS12665

10. UDP-N-acetylglucosamine-N-acetylmuramyl-(pentapeptide)pyrophosphoryl-undecaprenol N-acetylglucosamine transferase, EC 2.4.1.227
   UDP-N-acetyl-alpha-D-glucosamine(2-) + Undecaprenyl-diphospho-N-acetylmuramoyl-L-alanyl-D-glutamyl-meso-2,6-diaminopimeloyl-D-alanyl-D-alanine -> proton + Undecaprenyl-diphospho-N-acetylmuramoyl-(N-acetylglucosamine)-L-ala-D-glu-meso-2,6-diaminopimeloyl-D-ala-D-ala + UDP  (cytoplasm)
   Genes: BN1188_RS12680

11. glutamine synthetase (uaagmda), EC 6.3.1.2
   ATP + Ammonium + Undecaprenyl-diphospho-N-acetylmuramoyl-(N-acetylglucosamine)-L-ala-D-glu-meso-2,6-diaminopimeloyl-D-ala-D-ala -> ADP + proton + hydrogenphosphate + Undecaprenyl-diphospho-N-acetylmuramoyl-(N-acetylglucosamine)-L-alanyl-D-glutaminyl-meso-2,6-diaminopimeloyl-D-alanyl-D-alanine  (cytoplasm)
   Genes: BN1188_RS04345

12. Peptidoglycan subunit synthesis
   Peptidoglycan polymer (n-1 subunits) + proton + Undecaprenyl-diphospho-N-acetylmuramoyl-(N-acetylglucosamine)-L-ala-D-glu-meso-2,6-diaminopimeloyl-D-ala-D-ala -> Peptidoglycan polymer (n subunits) + Carbon dioxide + Undecaprenyl diphosphate  (cytoplasm)
   Genes: BN1188_RS01420 or BN1188_RS04120

13. undecaprenyl-diphosphatase, EC 3.6.1.27
   Water + Undecaprenyl diphosphate -> proton + hydrogenphosphate + Undecaprenyl phosphate  (cytoplasm)
   Genes: BN1188_RS18580

14. UDP-N-acetylglucosamine:undecaprenylphosphate N-acetylglucosamine -1-phosphate transferase, EC 2.7.8.33
   UDP-N-acetyl-alpha-D-glucosamine(2-) + Undecaprenyl phosphate -> UMP + Undecaprenyl diphospho N-acetyl-glucosamine  (cytoplasm)
   Genes: BN1188_RS14510

15. phospho-N-acetylmuramoyl-pentapeptide-transferase (gamma-glutamate), EC 2.7.8.13
   UDP-N-acetylmuramoyl-L-alanyl-gamma-D-glutamyl-L-lysyl-D-alanyl-D-alanine + Undecaprenyl phosphate -> Undecaprenyl-diphospho-N-acetylmuramoyl-L-alanyl-gamma-D-glutamyl-L-lysyl-D-alanyl-D-alanine + UMP  (cytoplasm)
   Genes: BN1188_RS12665

16. UDP-N-acetylglucosamine-N-acetylmuramyl-(pentapeptide)pyrophosphoryl-undecaprenol N-acetylglucosamine transferase, EC 2.4.1.227
   Undecaprenyl-diphospho-N-acetylmuramoyl-L-alanyl-gamma-D-glutamyl-L-lysyl-D-alanyl-D-alanine + UDP-N-acetyl-alpha-D-glucosamine(2-) -> proton + Undecaprenyl-diphospho-N-acetylmuramoyl-(N-acetylglucosamine)-L-alanyl-gamma-D-glutamyl-L-lysyl-D-alanyl-D-alanine + UDP  (cytoplasm)
   Genes: BN1188_RS12680

17. glutamine synthetase (uaaGgla), EC 6.3.1.2
   ATP + Ammonium + Undecaprenyl-diphospho-N-acetylmuramoyl-(N-acetylglucosamine)-L-alanyl-gamma-D-glutamyl-L-lysyl-D-alanyl-D-alanine -> ADP + proton + hydrogenphosphate + Undecaprenyl-diphospho-N-acetylmuramoyl-(N-acetylglucosamine)-L-alanyl-D-isoglutaminyl-L-lysyl-D-alanyl-D-alanine  (cytoplasm)
   Genes: BN1188_RS04345

18. Teichoic acid D-alanine substituted export
   Peptidoglycan polymer (n-1 subunits) + Prenol-45n teichoic acid-alanine substituted <-> glycerol teichoic acid (n=45), linked, D-ala substituted + Undecaprenyl phosphate  (cytoplasm)
   Genes: BN1188_RS14545

19. Teichoic acid glucose substituted export
   Peptidoglycan polymer (n-1 subunits) + Prenol-45n teichoic acid-glucose substituted <-> glycerol teichoic acid (n=45), linked, glucose substituted + Undecaprenyl phosphate  (cytoplasm)
   Genes: BN1188_RS14545

20. Teichoic acid unsubstituted export
   Peptidoglycan polymer (n-1 subunits) + Prenol-45n teichoic acid <-> glycerol teichoic acid (n=45), linked, unsubstituted + Undecaprenyl phosphate  (cytoplasm)
   Genes: BN1188_RS14545

21. N-Acetyl-D-glucosamine(anhydrous)N-Acetylmuramyl-tetrapeptide beta -1,4-N-acetylglucosaminidase
   N-Acetyl-D-glucosamine(anhydrous)N-Acetylmuramyl-tetrapeptide + Water -> N-acetyl-D-glucosamine + 1,6-anhydrous-N-Acetylmuramyl-tetrapeptide  (cytoplasm)
   Genes: BN1188_RS06970

22. anhydrous-N-Acetylmuramyl-tetrapeptide amidase
   1,6-anhydrous-N-Acetylmuramyl-tetrapeptide + Water -> L-alanine-D-glutamate-meso-2,6-diaminoheptanedioate-D-alanine + 1,6-anhydrous-N-Acetylmuramate  (cytoplasm)
   Genes: BN1188_RS06055 or BN1188_RS12020 or BN1188_RS06055 or BN1188_RS03970 or BN1188_RS07815

23. 1,6-anhydrous-N-Acetylmuramate kinase
   1,6-anhydrous-N-Acetylmuramate + ATP + Water -> N-acetylmuramate 6-phosphate + ADP + proton  (cytoplasm)
   Genes: BN1188_RS03425

24. apolipoprotein N-acyltransferase (phosphatidylethanolamine, periplasm)
   applipoprotein + phosphatidylethanolamine (dihexadecanoyl, n-C16:0) <-> 2-Acyl-sn-glycero-3-phosphoethanolamine (n-C16:0) + proton + Lipoprotein  (cytoplasm)
   Genes: BN1188_RS11335

25. apolipoprotein N-acyltransferase (phosphatidylglycerol, periplasm)
   applipoprotein + Phosphatidylglycerol (dihexadecanoyl, n-C16:0) <-> 2-Acyl-sn-glycero-3-phosphoglycerol (n-C16:0) + proton + Lipoprotein  (cytoplasm)
   Genes: BN1188_RS11335

26. anhydrous-N-Acetylmuramyl-tripeptide amidase
   1,6-anhydrous-N-Acetylmuramyl-tripeptide + Water -> L-alanine-D-glutamate-meso-2,6-diaminoheptanedioate + 1,6-anhydrous-N-Acetylmuramate  (cytoplasm)
   Genes: BN1188_RS12020 or BN1188_RS06055 or BN1188_RS03970 or BN1188_RS06055 or BN1188_RS07815

27. Ethanolamine ammonia-lyase, EC 4.3.1.7
   Ethanolamine -> Acetaldehyde + Ammonium  (cytoplasm)
   Genes: BN1188_RS18755 or BN1188_RS18760

28. glucosamine-1-phosphate N-acetyltransferase, EC 2.3.1.157
   Acetyl-CoA + D-Glucosamine 1-phosphate -> N-Acetyl-D-glucosamine 1-phosphate + Coenzyme A + proton  (cytoplasm)
   Genes: BN1188_RS05565 and BN1188_RS05565

29. glutamine synthetase (uaaAgld), EC 6.3.1.2
   ATP + Ammonium + Undecaprenyl-diphospho-N-acetylmuramoyl-(N-acetylglucosamine)-L-alanyl-D-glutamyl-L-lysyl-D-alanyl-D-alanine -> ADP + proton + hydrogenphosphate + Undecaprenyl-diphospho-N-acetylmuramoyl-(N-acetylglucosamine)-L-alanyl-D-glutaminyl-L-lysyl-D-alanyl-D-alanine  (cytoplasm)
   Genes: BN1188_RS04345

30. Hexadecanoyl(palmitoyl)-glycerol-3-phosphate O-acyltransferase
   Glycerol 3-phosphate + fa6coa,Iso-C16:0 CoA Isohexadecanoyl-CoA <-> 1-hexadecanoyl-sn-glycerol 3-phosphate + Coenzyme A  (cytoplasm)
   Genes: BN1188_RS09485

31. Murein D,D-endopeptidase (murein3px4p)
   two disacharide linked murein units, tripeptide crosslinked tetrapeptide (A2pm->D-ala) (middle of chain) <-> two linked disacharide tetrapeptide and tripeptide murein units (uncrosslinked, middle of chain)  (cytoplasm)
   Genes: BN1188_RS17970

32. murein D,D-endopeptidase (murein5px4p) (periplasm)
   Water + two disacharide linked murein units, pentapeptide crosslinked tetrapeptide (A2pm->D-ala) (middle of chain) <-> two linked disacharide pentapeptide and tetrapeptide murein units (uncrosslinked, middle of chain)  (cytoplasm)
   Genes: BN1188_RS17970

33. murein D,D-endopeptidase (murein4px4px4p) (periplasm)
   Water + three disacharide linked murein units (tetrapeptide crosslinked tetrapeptide (A2pm->D-ala) & tetrapeptide corsslinked tetrapepti... <Preview truncated at 128 characters> <-> three disacharide linked murein units (tetrapeptide crosslinked tetrapeptide (A2pm->D-ala), one uncrosslinked tetrapaptide) (mid... <Preview truncated at 128 characters>  (cytoplasm)
   Genes: BN1188_RS11280 or BN1188_RS07155

34. phosphoglucosamine mutase, EC 5.4.2.10
   D-Glucosamine 1-phosphate <-> D-Glucosamine 6-phosphate  (cytoplasm)
   Genes: BN1188_RS01265

35. Stearoyl-glycerol-3-phosphate O-acyltransferase
   Glycerol 3-phosphate + Stearoyl-CoA (n-C18:0CoA) -> 1-octadecanoyl-sn-glycerol 3-phosphate + Coenzyme A  (cytoplasm)
   Genes: BN1188_RS09485

36. Tetradecanoyl-CoA(myristoyl)-glycerol-3-phosphate O-acyltransferase
   Glycerol 3-phosphate + Tetradecanoyl-CoA (n-C14:0CoA) <-> 1-tetradecanoyl-sn-glycerol 3-phosphate + Coenzyme A  (cytoplasm)
   Genes: BN1188_RS09485

37. dTDP-4-amino-4,6-dideoxy-D-glucose transaminase, EC 2.6.1.59
   dTDP-4-dehydro-6-deoxy-alpha-D-glucose(2-) + L-glutamate -> 2-Oxoglutarate + dTDP-4-amino-4,6-dideoxy-D-galactose  (cytoplasm)
   Genes: BN1188_RS14665

38. DTDP-4-Dehydrorhamnose 3, 5-Epimerase, EC 5.1.3.13
   dTDP-4-dehydro-6-deoxy-alpha-D-glucose(2-) -> dTDP-4-dehydro-6-deoxy-L-mannose(2-)  (cytoplasm)
   Genes: BN1188_RS04620

39. dTDP-6-deoxy-L-mannose:NADP+ 4-oxidoreductase
   GDP-L-rhamnose + Nicotinamide adenine dinucleotide phosphate <-> GDP-4-oxo-L-rhamnose + proton + Nicotinamide adenine dinucleotide phosphate - reduced  (cytoplasm)
   Genes: BN1188_RS10980 or BN1188_RS04625

40. myristoyl-lipoteichoic acid synthesis (n=24), linked, N-acetylglucosamine substituted, EC 2.7.8.-
   Myristoyllipoteichoic acid (n=24), linked, unsubstituted + 24 UDP-N-acetyl-alpha-D-glucosamine(2-) <-> 24 proton + Myristoyllipoteichoic acid (n=24), linked, N-acetyl-D-glucosamine + 24 UDP  (cytoplasm)
   Genes: BN1188_RS14510

41. palmitoyl-lipoteichoic acid synthesis (n=24), linked, N-acetylglucosamine substituted, EC 2.7.8.-
   Palmitoyllipoteichoic acid (n=24), linked, unsubstituted + 24 UDP-N-acetyl-alpha-D-glucosamine(2-) <-> 24 proton + Palmitoyllipoteichoic acid (n=24), linked, N-acetyl-D-glucosamine + 24 UDP  (cytoplasm)
   Genes: BN1188_RS14510

42. stearoyl-lipoteichoic acid synthesis (n=24), linked, N-acetylglucosamine substituted, EC 2.7.8.-
   Stearoyllipoteichoic acid (n=24), linked, unsubstituted + 24 UDP-N-acetyl-alpha-D-glucosamine(2-) <-> 24 proton + Stearoyllipoteichoic acid (n=24), linked, N-acetyl-D-glucosamine + 24 UDP  (cytoplasm)
   Genes: BN1188_RS14510

43. anteisopentadecanoyl-lipoteichoic acid synthesis (n=24), linked, N-acetylglucosamine substituted, EC 2.7.8.-
   Anteisopentadecanoyllipoteichoic acid (n=24), linked, unsubstituted + 24 UDP-N-acetyl-alpha-D-glucosamine(2-) <-> Anteisopentadecanoyllipoteichoic acid (n=24), linked, N-acetyl-D-glucosamine + 24 proton + 24 UDP  (cytoplasm)
   Genes: BN1188_RS14510

44. isotetradecanoyl-lipoteichoic acid synthesis (n=24), linked, N-acetylglucosamine substituted, EC 2.7.8.-
   Isotetradecanoyllipoteichoic acid (n=24), linked, unsubstituted + 24 UDP-N-acetyl-alpha-D-glucosamine(2-) <-> 24 proton + Isotetradecanoyllipoteichoic acid (n=24), linked, N-acetyl-D-glucosamine + 24 UDP  (cytoplasm)
   Genes: BN1188_RS14510

45. isopentadecanoyl-lipoteichoic acid synthesis (n=24), linked, N-acetylglucosamine substituted, EC 2.7.8.-
   Isopentadecanoyllipoteichoic acid (n=24), linked, unsubstituted + 24 UDP-N-acetyl-alpha-D-glucosamine(2-) <-> 24 proton + Isopentadecanoyllipoteichoic acid (n=24), linked, N-acetyl-D-glucosamine + 24 UDP  (cytoplasm)
   Genes: BN1188_RS14510

46. isohexadecanoyl-lipoteichoic acid synthesis (n=24), linked, N-acetylglucosamine substituted, EC 2.7.8.-
   Isohexadecanoyllipoteichoic acid (n=24), linked, unsubstituted + 24 UDP-N-acetyl-alpha-D-glucosamine(2-) <-> 24 proton + Isohexadecanoyllipoteichoic acid (n=24), linked, N-acetyl-D-glucosamine + 24 UDP  (cytoplasm)
   Genes: BN1188_RS14510

47. UDP-N-acetylmuramoyl-L-alanyl-D-glutamyl-L-lysine:alanyl-D-alanine
   D-Alanyl-D-alanine + ATP + UDP-N-acetylmuramoyl-L-alanyl-gamma-D-glutamyl-L-lysine <-> ADP + proton + hydrogenphosphate + UDP-N-acetylmuramoyl-L-alanyl-gamma-D-glutamyl-L-lysyl-D-alanyl-D-alanine  (cytoplasm)
   Genes: BN1188_RS12660

48. UDP-N-acetylenolpyruvoylglucosamine reductase, EC 1.1.1.158
   proton + Nicotinamide adenine dinucleotide phosphate - reduced + UDP-N-acetyl-3-O-(1-carboxyvinyl)-D-glucosamine -> Nicotinamide adenine dinucleotide phosphate + UDP-N-acetylmuramate  (cytoplasm)
   Genes: BN1188_RS08530

49. UDP-N-acetylmuramoyl-L-alanine synthetase, EC 6.3.2.8
   L-alanine + ATP + UDP-N-acetylmuramate -> ADP + proton + hydrogenphosphate + UDP-N-acetylmuramoyl-L-alanine  (cytoplasm)
   Genes: BN1188_RS12685

50. UDP-N-acetylmuramoyl-L-alanyl-D-glutamate synthetase, EC 6.3.2.9
   ATP + D-Glutamate + UDP-N-acetylmuramoyl-L-alanine -> ADP + proton + hydrogenphosphate + UDP-N-acetylmuramoyl-L-alanyl-D-glutamate  (cytoplasm)
   Genes: BN1188_RS12670

51. UDP-N-acetylmuramoyl-L-alanyl-D-glutamyl-meso-2,6-diaminopimelate synthetase, EC 6.3.2.13
   meso-2,6-Diaminoheptanedioate + ATP + UDP-N-acetylmuramoyl-L-alanyl-D-glutamate -> ADP + proton + hydrogenphosphate + UDP-N-acetylmuramoyl-L-alanyl-D-gamma-glutamyl-meso-2,6-diaminopimelate  (cytoplasm)
   Genes: BN1188_RS12655

Subsystem: Cell wall biosynthesis